Target: Aurkb
Organism: Rattus norvegicus (translated from human by orthology)
Identifier: O55099
Protein name: Aurora kinase B

Regulation collected from pathway and interaction resources:
- Incenp activates Aurkb [BioGRID, DIP, HINT, HPRD, IntAct, Lit-BM-17, SIGNOR, SPIKE, Wang; PMID 12925766, 19357306, 20739936, 11050385, 16239925, 16571674, 17956729, 20562864, 21346195, 21554500, 22920039, 27332895, 29568061, 32707033, 33961781, 35271311, 21051298, 15249581, 15316025, 18477699, 18773538, 19951914, 19995937, 20430883, 15866179]
- Aurkb (Aurora kinase B) activates Aurkb [HINT, Kinexus, PhosphoSite, SIGNOR, dbPTM, iPTMnet, phosphoELM; PMID 21658950, 22371557, 14722118, 16565220, 18032922, 20171103, 20593489, 20705812, 21554500, 21785464, 22904328, 25298395, 25402682, 26460953, 26829474, 27557660, 28004745, 31154600, 18220336, 18691976]
- Foxm1 activates (majority of sources) or inhibits Aurkb [SPIKE, Wang; PMID 15689977, 15817462, 16314512, 17173139]
- Cenpa activates Aurkb [HINT, HPRD, SIGNOR, Wang; PMID 11756469, 20593489, 20663916]
- Chek1 (Serine/threonine-protein kinase Chk1) activates Aurkb [PhosphoSite, RLIMS-P, SIGNOR, iPTMnet; PMID 17276342, 22024163, 23321637]
- A0A0G2K8L3 activates Aurkb [PhosphoSite, SIGNOR; PMID 24798733, 29362225]
- A6I3M9 inhibits Aurkb [HINT, SIGNOR; PMID 23370391, 23928698]
- E2f4 activates Aurkb [ACSN, SPIKE; PMID 15033491, 18319725]
- Klhl13 activates Aurkb [HINT, SIGNOR; PMID 17543862, 19995937]
- A0A8I5ZXM5 acts on Aurkb [RLIMS-P, iPTMnet; PMID 26369427]
- A6KPK3 acts on Aurkb [PhosphoSite; PMID 31819079]
- Aurkc acts on Aurkb [RLIMS-P, Wang; PMID 24632603]
- Creb1 (Cyclic AMP-responsive element-binding protein 1) activates Aurkb [SPIKE; PMID 20864035]
- Klhl21 (Kelch-like protein 21) activates Aurkb [SIGNOR; PMID 19995937]
- Parp1 (Poly [ADP-ribose] polymerase 1) inhibits Aurkb [SPIKE; PMID 16647857]
- Pogz activates Aurkb [SIGNOR; PMID 20562864]
- Signalling regulators without a cited paper, each activates Aurkb: A6IMG4, Kif20a, Pebp1 [Wang]; Flt3lg [KEGG]
- Signalling regulators without a cited paper, each inhibits Aurkb: Cdkn2b [Wang]
- Signalling regulators without a cited paper, each acts on Aurkb: Hipk3 [PhosphoPoint]; Prkce [PhosphoSite]; Stk4 [HPRD, PhosphoSite, iPTMnet, phosphoELM]
- E2f4 induces transcription of Aurkb [DoRothEA-A, ENCODE-proximal, HTRIdb, PAZAR, ReMap, RegNetwork, TRED, TRRUST, DoRothEA confidence A; PMID 15033491, 17531812]
- A0A0G2JSI8 regulates transcription of Aurkb [HTRIdb; PMID 20610535]
- Ewsr1 induces transcription of Aurkb [ExTRI, NTNU.Curated; PMID 19074838]
- Fli1 induces transcription of Aurkb [ExTRI, NTNU.Curated; PMID 19074838]
- Foxm1 induces transcription of Aurkb [ARACNe-GTEx, ExTRI, NTNU.Curated, TFe, DoRothEA confidence A; PMID 22767597]
- Foxp3 regulates transcription of Aurkb [HTRIdb; PMID 20554955]
- Nr1i2 (Nuclear receptor subfamily 1 group I member 2) induces transcription of Aurkb [HTRI, HTRIdb, DoRothEA confidence D; PMID 19129222]
- Srsf2 (Serine/arginine-rich splicing factor 2) induces transcription of Aurkb [IntAct; PMID 23663783]
- Phosphorylation at Thr16 by Aurkb [HPRD, PhosphoSite]
- Phosphorylation at Thr235 by Aurkb [HPRD, KEA, PhosphoSite, RLIMS-P, SIGNOR, phosphoELM; PMID 14722118, 16565220, 18767990, 22024163, 22801782, 22990868, 23071152, 23707920, 24344188, 24853431, 26528436, 27074040]; Stk4 [HPRD, PhosphoSite, phosphoELM]
- Phosphorylation at Ser334 by Chek1 [SIGNOR; PMID 17276342]
- Binding partners, no direction known: Cdc37 [HINT, IntAct, Lit-BM-17; PMID 29568061, 32707033, 33961781, 35271311, 25036637, 26186194]; Mapre1 [DIP, IntAct, Lit-BM-17; PMID 18477699]; Ppp1ca [Lit-BM-17, SPIKE; PMID 17274640, 17145710]